Target: Hipk3
Organism: Rattus norvegicus (translated from human by orthology)
Evidence: text mining, prediction, high-throughput screens or automatic expansion of pathway diagrams; not curated as such by hand
Identifier: A0A0G2K4W6

Text-mined or predicted regulation:
- A0A8I6GI01 acts on Hipk3 [REACH; PMID 30355677]
- Jun (Transcription factor Jun) induces transcription of Hipk3 [ExTRI; PMID 17210646]
- Transcription factors without a cited paper, each regulates transcription of Hipk3: A0A0G2JSI8, A0A8I5ZMQ8, A6KC47, E2f4, Egr1, Foxa1, Gata3, Mitf, Prdm14, Spi1, Tal1 [PAZAR, DoRothEA confidence D]; A0A8I6AE94 [ARACNe-GTEx, ReMap, DoRothEA confidence C]; A6IHU9 [HOCOMOCO, JASPAR, PAZAR, DoRothEA confidence C]; Cebpb [ENCODE-proximal]; Ets1 [ARACNe-GTEx, PAZAR, DoRothEA confidence D]; Irf9, Zfx [ReMap, DoRothEA confidence D]; Tfap2c [HOCOMOCO, PAZAR, DoRothEA confidence C]